Organism: Amborella trichopoda
Source: MapMan bin assignment (PLAZA 5.0)

Component (1):
ATR0753G087

Component (1):
ATR0681G096

MapMan bin: Cytoskeleton organisation > plastid movement > WEB1-PMI2 actin filament reorganisation complex
Identifier: 20.5.7
Parent bin: Cytoskeleton organisation > plastid movement
Child terms with annotated genes: Cytoskeleton organisation > plastid movement > WEB1-PMI2 actin filament reorganisation complex > component WEB1 (1); Cytoskeleton organisation > plastid movement > WEB1-PMI2 actin filament reorganisation complex > component PMI2 (1)
